Organism: Beta vulgaris
Source: MapMan bin assignment (PLAZA 5.0)

Threonine reactive imine intermediate deaminase (1):
EL10Ac4g07805

Methionine gamma-lyase (1):
EL10Ac5g12428

Acetolactate synthase complex (3):
EL10Ac3g06138, EL10Ac4g10038, EL10Ac5g11406

Reductoisomerase (1):
EL10Ac9g20918

Dehydratase (1):
EL10Ac4g07703

Aminotransferase (5):
EL10Ac1g02335, EL10Ac6g14943, EL10Ac8g18353, EL10Ac8g18354, EL10Ac9g22894

MapMan bin: Amino acid metabolism > biosynthesis > aspartate family > aspartate-derived amino acids > isoleucine
Identifier: 4.1.2.2.8
Parent bin: Amino acid metabolism > biosynthesis > aspartate family > aspartate-derived amino acids
Child terms with annotated genes: Amino acid metabolism > biosynthesis > aspartate family > aspartate-derived amino acids > isoleucine > threonine reactive imine intermediate deaminase (RidA) (1); Amino acid metabolism > biosynthesis > aspartate family > aspartate-derived amino acids > isoleucine > methionine gamma-lyase (1); Amino acid metabolism > biosynthesis > aspartate family > aspartate-derived amino acids > isoleucine > acetolactate synthase complex (3); Amino acid metabolism > biosynthesis > aspartate family > aspartate-derived amino acids > isoleucine > ketol-acid reductoisomerase (1); Amino acid metabolism > biosynthesis > aspartate family > aspartate-derived amino acids > isoleucine > dihydroxy-acid dehydratase (1); Amino acid metabolism > biosynthesis > aspartate family > aspartate-derived amino acids > isoleucine > valine/leucine/isoleucine aminotransferase (5)
